One subsystem of AGORA2 Microbacterium gubbeenense DSM 15944, a genome-scale metabolic model of Microbacterium gubbeenense DSM 15944, version 2.01: 13 reactions and 12 genes.
Reactions are grouped by the subsystem they have in other AGORA2 strains.

reaction | equation | compartment | EC | gene rule | PMID
3,4-Dihydroxy-2-butanone-4-phosphate synthase | D-ribulose 5-phosphate(2-) => 3,4-dihydroxy-2-butanone 4-phosphate + Formate + H+ | cytoplasm | 4.1.99.12 | g.207197.CDS.1264 and g.207197.CDS.1264 | -
riboflavin synthase | 4-(1-D-Ribitylamino)-5-aminouracil + 3,4-dihydroxy-2-butanone 4-phosphate => 6,7-Dimethyl-8-(1-D-ribityl)lumazine + 2 H2O + phosphate | cytoplasm | 2.5.1.9 | g.207197.CDS.1228 | -
riboflavin synthase | 2 6,7-Dimethyl-8-(1-D-ribityl)lumazine => 4-(1-D-Ribitylamino)-5-aminouracil + Riboflavin | cytoplasm | 2.5.1.9 | g.207197.CDS.1374 | -
Riboflavin Kinase | ATP + Riboflavin => ADP + FMN + H+ | cytoplasm | 2.7.1.26 | g.207197.CDS.709 and g.207197.CDS.709 | -
FMN Adenylyltransferase | ATP + FMN + H+ => FAD + Diphosphate | cytoplasm | 2.7.7.2 | g.207197.CDS.709 and g.207197.CDS.709 | -
FMN reductase | FMN + H+ + NADH => Reduced FMN + NAD+ | cytoplasm | 1.5.1.29 | g.207197.CDS.58 or g.207197.CDS.1239 | -
Ferroxidase | 4 Fe2+ + 4 H+ + O2 => 4 Fe3+ + 2 H2O | cytoplasm | 1.16.3.1 | g.207197.CDS.2797 | -
GTP cyclohydrolase II | GTP + 3 H2O => 2,5-Diamino-6-hydroxy-4-(5-phosphoribosylamino)-pyrimidine + Formate + 2 H+ + Diphosphate | cytoplasm | 3.5.4.25 | g.207197.CDS.1264 | -
diaminohydroxyphosphoribosylaminopyrimidine deaminase | 2,5-Diamino-6-hydroxy-4-(5-phosphoribosylamino)-pyrimidine + H2O + H+ => 5-Amino-6-(5-phosphoribosylamino)uracil + Ammonium | cytoplasm | 3.5.4.26 | g.207197.CDS.1308 and g.207197.CDS.1308 | -
5-amino-6-(5-phosphoribosylamino)uracil reductase | 5-Amino-6-(5-phosphoribosylamino)uracil + H+ + NADPH => 5-Amino-6-(5-phosphoribitylamino)uracil + NADP+ | cytoplasm | 1.1.1.193 | g.207197.CDS.1308 or g.207197.CDS.1308 | -
pyrimidine phosphatase | 5-Amino-6-(5-phosphoribitylamino)uracil + H2O => 4-(1-D-Ribitylamino)-5-aminouracil + phosphate | cytoplasm | 3.1.3.- | - | -
GTP diphosphokinase | ATP + GTP => AMP + Guanosine 3-diphosphate 5-triphosphate + H+ | cytoplasm | 2.7.6.5 | g.207197.CDS.64 or g.207197.CDS.1520 | -
5-Nucleotidase (dTMP) | H2O + NMN => phosphate + N-Ribosylnicotinamide | cytoplasm | 3.1.3.35, 3.1.3.5, 3.1.3.89 | g.207197.CDS.374 or g.207197.CDS.396 | -

Genes: g.207197.CDS.1308, g.207197.CDS.1264, g.207197.CDS.2797, g.207197.CDS.709, g.207197.CDS.58, g.207197.CDS.1239, g.207197.CDS.64, g.207197.CDS.1520, g.207197.CDS.374, g.207197.CDS.396, g.207197.CDS.1228, g.207197.CDS.1374

Subsystem: Vitamin B2 metabolism